Amoebiasis - Globicephala melas (long-finned pilot whale)
KEGG pathway gmf05146
Organism: Globicephala melas (long-finned pilot whale) (Eukaryotes > Animals > Mammals > Artiodactyla)
Derived from the reference map by orthology, which does not show that the pathway is active here.
Class: Human Diseases > Infectious disease: parasitic

Entamoeba histolytica, an extracellular protozoan parasite is a human pathogen that invades the intestinal epithelium. Infection occurs on ingestion of contaminated water and food. The pathogenesis of amoebiasis begins with parasite attachment and disruption of the intestinal mucus layer, followed by apoptosis of host epithelial cells. Intestinal tissue destruction causes severe dysentery and ulcerations in amoebic colitis. Several amoebic proteins such as lectins, cysteine proteineases, and amoebapores are associated with the invasion process. The parasite can cause extraintestinal infection like amoebic liver abscess by evading immune response.

Interactions and regulation (reference wiring, genes placed by orthology)
  HSPB1 indirectly inhibits NFKB1/RELA.
  GNAQ/GNA11 indirectly activates PLCB3 group (PLCB3, PLCB2, PLCB4, PLCB1).
  PLCB3 group activates PRKCA/PRKCB/PRKCG via Diacylglycerol.
  GNAS/GNAL/138842343 [GNAS] indirectly activates ADCY1.
  IL1B activates IL1R1/IL1R2.
  IL1R1/IL1R2 indirectly activates NFKB1/RELA.
  The complex of CD14 + TLR2/TLR4 indirectly activates NFKB1/RELA.
  ITGB2/115861229 [ITGAM] activates PIK3R1 group (PIK3R1, PIK3R3, PIK3R2, PIK3CA, PIK3CB, PIK3CD).
  PIK3R1 group indirectly activates Hydrogen peroxide.
  PRDX1/115839814 [PRDX1] inhibits Hydrogen peroxide.
  SERPINB3/115866221 [SERPINB] inhibits 115852172 [CTSG]/115852173 [CTSG].

Genes
  PIK3CA (115856680): (RefSeq) phosphatidylinositol 4,5-bisphosphate 3-kinase catalytic subunit alpha isoform [K00922; EC 2.7.1.153]
  PIK3CB (115862047): (RefSeq) phosphatidylinositol 4,5-bisphosphate 3-kinase catalytic subunit beta isoform isoform X1 [K00922; EC 2.7.1.153]
  PIK3CD (115864996): (RefSeq) phosphatidylinositol 4,5-bisphosphate 3-kinase catalytic subunit delta isoform isoform X1 [K00922; EC 2.7.1.153]
  115852172: cathepsin G-like [K01319; EC 3.4.21.20]
  115852173: cathepsin G-like [K01319; EC 3.4.21.20]
  ARG1 (115851449): arginase [K01476; EC 3.5.3.1]
  ARG2 (115852424): arginase [K01476; EC 3.5.3.1]
  CASP3 (115839337): caspase 3 [K02187; EC 3.4.22.56]
  NFKB1 (115846416): nuclear factor NF-kappa-B p105 subunit [K02580]
  PIK3R1 (115846155): (RefSeq) phosphatidylinositol 3-kinase regulatory subunit alpha isoform X1 [K02649]
  PIK3R3 (115860360): (RefSeq) phosphatidylinositol 3-kinase regulatory subunit gamma isoform X1 [K02649]
  PIK3R2 (115865378): (RefSeq) phosphatidylinositol 3-kinase regulatory subunit beta isoform X1 [K02649]
  PRKCA (115842743): (RefSeq) protein kinase C alpha type [K02677; EC 2.7.11.13]
  TNF (115849411): (RefSeq) tumor necrosis factor [K03156]
  C8A (115860527): complement component 8 subunit alpha [K03997]
  C8B (115860528): complement component 8 subunit beta [K03998]
  C8G (115842886): complement component 8 subunit gamma [K03999]
  C9 (115866439): complement component 9 [K04000]
  PRKACB (115858306): protein kinase A [K04345; EC 2.7.11.11]
  PRKACA (115865255): protein kinase A [K04345; EC 2.7.11.11]
  IL1R1 (115843094): interleukin 1 receptor type I [K04386]
  IL1R2 (115843096): interleukin 1 receptor type II [K04387]
  CD14 (115860034): monocyte differentiation antigen CD14 [K04391]
  HSPB1 (115861327): heat shock protein beta-1 [K04455]
  IL1B (115842455): (RefSeq) interleukin-1 beta [K04519]
  GNAS (115844532): guanine nucleotide-binding protein G(s) subunit alpha [K04632]
  138842343: guanine nucleotide-binding protein G(s) subunit alpha [K04632]
  GNAL (115842024): guanine nucleotide-binding protein G(olf) subunit alpha [K04633]
  GNAQ (115863786): guanine nucleotide-binding protein G(q) subunit alpha [K04634]
  GNA11 (115846684): guanine nucleotide-binding protein subunit alpha-11 [K04635]
  IFNG (115858733): (RefSeq) interferon gamma [K04687]
  RELA (115840531): transcription factor p65 [K04735]
  IL6 (115853602): interleukin 6 [K05405]
  IL12A (115844883): (RefSeq) interleukin-12 subunit alpha [K05406]
  IL12B (115844291): (RefSeq) interleukin-12 subunit beta [K05425]
  CSF2 (115860165): (RefSeq) granulocyte-macrophage colony-stimulating factor [K05427]
  IL10 (115861770): (RefSeq) interleukin-10 [K05443]
  LAMC1 (115848439): laminin, gamma 1 [K05635]
  LAMB1 (115860888): laminin, beta 1 [K05636]
  LAMA1 (115841991): laminin, alpha 1/2 [K05637]
  LAMA2 (115851457): laminin, alpha 1/2 [K05637]
  ACTN1 (115852438): (RefSeq) alpha-actinin-1 isoform X3 [K05699]
  ACTN4 (115862474): (RefSeq) alpha-actinin-4 isoform X2 [K05699]
  VCL (115856396): vinculin [K05700]
  FN1 (115851043): (RefSeq) fibronectin [K05717]
  PTK2 (115863277): focal adhesion kinase 1 [K05725; EC 2.7.10.2]
  PLCB3 (115840589): (RefSeq) 1-phosphatidylinositol 4,5-bisphosphate phosphodiesterase beta-3 [K05858; EC 3.1.4.11]
  PLCB2 (115845249): (RefSeq) 1-phosphatidylinositol 4,5-bisphosphate phosphodiesterase beta-2 isoform X1 [K05858; EC 3.1.4.11]
  PLCB4 (115861605): (RefSeq) 1-phosphatidylinositol 4,5-bisphosphate phosphodiesterase beta-4 isoform X1 [K05858; EC 3.1.4.11]
  PLCB1 (115861608): (RefSeq) 1-phosphatidylinositol 4,5-bisphosphate phosphodiesterase beta-1 isoform X1 [K05858; EC 3.1.4.11]
  COL1A1 (115843597): (RefSeq) collagen alpha-1(I) chain [K06236]
  COL1A2 (115853690): (RefSeq) collagen alpha-2(I) chain [K06236]
  COL4A3 (115839388): (RefSeq) collagen alpha-3(IV) chain [K06237]
  COL4A4 (115839474): (RefSeq) collagen alpha-4(IV) chain [K06237]
  COL4A5 (115841634): (RefSeq) collagen alpha-5(IV) chain isoform X1 [K06237]
  COL4A6 (115841660): (RefSeq) collagen alpha-6(IV) chain [K06237]
  COL4A2 (115853360): (RefSeq) collagen alpha-2(IV) chain [K06237]
  COL4A1 (115853361): (RefSeq) collagen alpha-1(IV) chain isoform X1 [K06237]
  LAMA5 (115844478): laminin, alpha 3/5 [K06240]
  LAMA3 (115845044): laminin, alpha 3/5 [K06240]
  LAMA4 (115866909): laminin, alpha 4 [K06241]
  LAMB2 (115858841): laminin, beta 2 [K06243]
  LAMB3 (115861792): laminin, beta 3 [K06244]
  LAMB4 (115861015): laminin, beta 4 [K06245]
  LAMC2 (115848440): laminin, gamma 2 [K06246]
  LAMC3 (115842982): laminin, gamma 3 [K06247]
  115844741: T-cell surface glycoprotein CD1 [K06448]
  115861229: integrin alpha-M isoform X1 [K06461]
  ITGB2 (115841554): (RefSeq) integrin beta-2 isoform X1 [K06464]
  RAB5A (115863460): (RefSeq) ras-related protein Rab-5A isoform X1 [K07887]
  RAB5B (115858621): (RefSeq) ras-related protein Rab-5B isoform X1 [K07888]
  RAB5C (115843769): (RefSeq) ras-related protein Rab-5C [K07889]
  RAB7A (115848492): (RefSeq) ras-related protein Rab-7a [K07897; EC 3.6.5.2]
  RAB7B (115861756): (RefSeq) ras-related protein Rab-7b [K07898]
  ADCY1 (115860958): adenylate cyclase 1 [K08041; EC 4.6.1.1]
  CXCL8 (115864315): (RefSeq) interleukin-8 [K10030]
  TLR2 (115864496): (RefSeq) toll-like receptor 2 [K10159]
  TLR4 (115854536): (RefSeq) toll-like receptor 4 isoform X1 [K10160]
  NOS2 (115855718): nitric-oxide synthase, inducible [K13241; EC 1.14.13.39]
  115839814: peroxiredoxin 1 [K13279; EC 1.11.1.24]
  PRDX1 (115860348): peroxiredoxin 1 [K13279; EC 1.11.1.24]
  TGFB1 (115862401): (RefSeq) transforming growth factor beta-1 proprotein isoform X1 [K13375]
  TGFB2 (115859415): (RefSeq) transforming growth factor beta-2 proprotein isoform X1 [K13376]
  TGFB3 (115839726): transforming growth factor beta-3 [K13377]
  SERPINB3 (115859319): serpin B [K13963]
  115866221: serpin B [K13963]
  PRKCB (115861107): classical protein kinase C beta type [K19662; EC 2.7.11.13]
  PRKCG (115847731): classical protein kinase C gamma type [K19663; EC 2.7.11.13]
  COL3A1 (115849096): (RefSeq) collagen alpha-1(III) chain [K19720]
